Protein modification > cysteine disulfide formation > mitochondrion > disulfide carrier protein (MIA40)
Beta vulgaris subsp. vulgaris, MapMan bin assignment (MapMan store resource 534)

Identifier: 18.12.3.2
Parent bin: Protein modification > cysteine disulfide formation > mitochondrion

Genes assigned to this bin (1):
- bv2_027620_uiri
